PlantSEED subsystem: Ubiquinone biosynthesis

Organism: Brachypodium distachyon. PlantSEED functional roles with their genes and reactions; genes were assigned by protein similarity to curated Arabidopsis enzymes.

Solanesyl diphosphate synthase (EC 2.5.1.85)
  genes: Bradi2g15307.1, Bradi4g39197.1, Bradi1g32530.1, Bradi1g05210.2
  Isopentenyldiphosphate + pendp => PPi + all-trans-Hexaprenyl diphosphate
  Isopentenyldiphosphate + Geranylgeranyl diphosphate => PPi + pendp
  Isopentenyldiphosphate + Solanesyl diphosphate => PPi + all trans Decaprenyl diphosphate
  Isopentenyldiphosphate + Farnesylfarnesylgeraniol => PPi + Solanesyl diphosphate
  Isopentenyldiphosphate + Farnesyldiphosphate => PPi + Geranylgeranyl diphosphate
  Isopentenyldiphosphate + all-trans-Heptaprenyl diphosphate => PPi + Farnesylfarnesylgeraniol
  Isopentenyldiphosphate + all-trans-Hexaprenyl diphosphate => PPi + all-trans-Heptaprenyl diphosphate
4-hydroxybenzoate polyprenyltransferase (EC 2.5.1.39)
  genes: Bradi3g60400.2
  4-Hydroxybenzoate + Solanesyl diphosphate => PPi + Nonaprenyl-4-hydroxybenzoate
Ubiquinone biosynthesis monooxygenase COQ6 (EC 1.14.13.-), required for C5-hydroxylation step
  genes: Bradi1g02380.1
  NADPH + O2 + H+ + Nonaprenyl-4-hydroxybenzoate => H2O + NADP + 3,4-dihydroxy-5-all-trans-nonaprenylbenzoate
3,4-dihydroxy-5-polyprenylbenzoate methyltransferase (EC 2.1.1.114)
  genes: Bradi1g49240.1
  S-Adenosyl-L-methionine + 3,4-dihydroxy-5-all-trans-nonaprenylbenzoate <=> S-Adenosyl-homocysteine + H+ + 3-(3,7,11,15,19,23-nonamethyltetracosa-2,6,10,14,18,22-hexaenyl) -4-hydroxy-5-methoxy-benzoic acid
Ubiquinone/menaquinone biosynthesis methyltransferase UbiE (EC 2.1.1.-)
  genes: Bradi2g62630.1
  S-Adenosyl-L-methionine + 2-methoxy-6-all trans-nonaprenyl-2-methoxy-1,4-benzoquinol <=> S-Adenosyl-homocysteine + H+ + 2-nonaprenyl-3-methyl-6-methoxy-1,4-benzoquinol
3-demethylubiquinol 3-O-methyltransferase (EC 2.1.1.64)
  genes: Bradi1g49240.1
  S-Adenosyl-L-methionine + 3-demethylubiquinol-9 <=> S-Adenosyl-homocysteine + H+ + ubiquinol(9)

Class: Cofactors

MetaCyc pathways covered: ubiquinol-9 biosynthesis (eukaryotic)